MapMan bin: Cell cycle organisation > mitosis and meiosis > chromatin condensation > condensin I/II complex
Species: Cenchrus purpureus
Database: MapMan bin assignment (PLAZA 5.0)
Identifier: 13.3.1.1
Parent bin: Cell cycle organisation > mitosis and meiosis > chromatin condensation
Child terms with annotated genes: Cell cycle organisation > mitosis and meiosis > chromatin condensation > condensin I/II complex > component CAP-C/SMC4 (3); Cell cycle organisation > mitosis and meiosis > chromatin condensation > condensin I/II complex > component CAP-E2/SMC2 (2)

Cell cycle organisation > mitosis and meiosis > chromatin condensation > condensin I/II complex > component CAP-C/SMC4 (3):
- GWHGAORA038422
- GWHGAORA038421
- GWHGAORA003426

Cell cycle organisation > mitosis and meiosis > chromatin condensation > condensin I/II complex > component CAP-E2/SMC2 (2):
GWHGAORA030534, GWHGAORA045858
